Histidine metabolism - Monoglobus pectinilyticus
KEGG pathway mpec00340
Organism: Monoglobus pectinilyticus (Prokaryotes > Bacteria > Clostridia > Monoglobus)
Derived from the reference map by orthology, which does not show that the pathway is active here.
Only part of this genome's gene assignments is listed here.
Class: Metabolism > Amino acid metabolism

Histidine biosynthesis, PRPP => histidine (module M00026, partly present)
1) 5-Phospho-alpha-D-ribose 1-diphosphate <=> 1-(5-Phospho-D-ribosyl)-ATP. Reaction R01071.
2) 1-(5-Phospho-D-ribosyl)-ATP => Phosphoribosyl-AMP. 1-(5-Phospho-D-ribosyl)-ATP + H2O <=> Phosphoribosyl-AMP + Diphosphate (R04035, EC 3.6.1.31). Catalysed by phosphoribosyl-AMP cyclohydrolase / phosphoribosyl-ATP pyrophosphohydrolase: B9O19_00220.
3) Phosphoribosyl-AMP => 5-(5-Phospho-D-ribosylaminoformimino)-1-(5-phosphoribosyl)-imidazole-4-carboxamide. Phosphoribosyl-AMP + H2O <=> 5-(5-Phospho-D-ribosylaminoformimino)-1-(5-phosphoribosyl)-imidazole-4-carboxamide (R04037, EC 3.5.4.19). Catalysed by phosphoribosyl-AMP cyclohydrolase / phosphoribosyl-ATP pyrophosphohydrolase: B9O19_00220.
4) 5-(5-Phospho-D-ribosylaminoformimino)-1-(5-phosphoribosyl)-imidazole-4-carboxamide <=> N-(5'-Phospho-D-1'-ribulosylformimino)-5-amino-1-(5''-phospho-D-ribosyl)-4-imidazolecarboxamide (R04640, EC 5.3.1.16). Catalysed by phosphoribosylformimino-5-aminoimidazole carboxamide ribotide isomerase: B9O19_00221.
5) N-(5'-Phospho-D-1'-ribulosylformimino)-5-amino-1-(5''-phospho-D-ribosyl)-4-imidazolecarboxamide => D-erythro-1-(Imidazol-4-yl)glycerol 3-phosphate. N-(5'-Phospho-D-1'-ribulosylformimino)-5-amino-1-(5''-phospho-D-ribosyl)-4-imidazolecarboxamide + L-Glutamine <=> D-erythro-1-(Imidazol-4-yl)glycerol 3-phosphate + 1-(5'-Phosphoribosyl)-5-amino-4-imidazolecarboxamide + L-Glutamate (R04558, EC 4.3.2.10). Catalysed by imidazole glycerol-phosphate synthase subunit HisF: B9O19_00115; imidazole glycerol-phosphate synthase subunit HisH: B9O19_00116.
6) D-erythro-1-(Imidazol-4-yl)glycerol 3-phosphate => 3-(Imidazol-4-yl)-2-oxopropyl phosphate. D-erythro-1-(Imidazol-4-yl)glycerol 3-phosphate <=> 3-(Imidazol-4-yl)-2-oxopropyl phosphate + H2O (R03457, EC 4.2.1.19). Catalysed by imidazoleglycerol-phosphate dehydratase: B9O19_00093.
7) 3-(Imidazol-4-yl)-2-oxopropyl phosphate <=> L-Histidinol phosphate. Reaction R03243.
8) L-Histidinol phosphate => L-Histidinol. Reaction R03013.
9) L-Histidinol => L-Histidinal. L-Histidinol + NAD+ <=> L-Histidinal + NADH + H+ (R03012, EC 1.1.1.23). Catalysed by histidinol dehydrogenase: B9O19_00092.
10) L-Histidinal => L-Histidine. L-Histidinal + H2O + NAD+ <=> L-Histidine + NADH + H+ (R01163, EC 1.1.1.23). Catalysed by histidinol dehydrogenase: B9O19_00092.
